EMBL GEMs Methylomicrobium alcaliphilum 20Z: Transport, Outer Membrane
Organism: Methylomicrobium alcaliphilum 20Z
13 reactions and 10 genes.
The model file names no subsystems; reactions are grouped by the subsystem or pathway that their identifiers have in BiGG, VMH, KEGG or MetaCyc, so a group may be only a fragment of its pathway.

reaction | equation | compartment | EC | gene rule | PMID
3-methylbutanoic acid transport via diffusion (extracellular to periplasm) | 3-Methylbutanoic acid [extracellular space] <=> 3-Methylbutanoic acid [periplasm] | several | - | WP_014148987.1 | -
Cromate transport via diffusion (extracellular to periplasm) | Chromate [extracellular space] <=> Chromate [periplasm] | several | - | WP_014148987.1 | -
Fe-enterobactin transport via ton system (extracellular) | Fe-enterobactin [extracellular space] + H+ [periplasm] => H+ [cytosol] + Fe-enterobactin [periplasm] | several | - | - | -
Guanine transport via diffusion (extracellular to periplasm) | Guanine [extracellular space] <=> Guanine [periplasm] | several | - | WP_014148987.1 | -
Bicarbonate transport via diffusion (extracellular to periplasm) | Bicarbonate [extracellular space] <=> Bicarbonate [periplasm] | several | - | - | -
Isobutyrate transport via diffusion (extracellular to periplasm) | Isobutyrate [extracellular space] <=> Isobutyrate [periplasm] | several | - | WP_014148987.1 | -
KDO(2)-lipid IV A transport via vector (periplasm to extracellular) | KDO(2)-lipid IV(A) [periplasm] => KDO(2)-lipid IV(A) [extracellular space] | several | - | - | -
Salmochelin S4 Fe III transport via ton system extracellular | H+ [periplasm] + Salmochelin-S4-Fe-III [extracellular space] => H+ [cytosol] + Salmochelin-S4-Fe-III [periplasm] | several | - | (WP_014147531.1 and WP_014148029.1 and WP_014149447.1 and WP_014150182.1) or (WP_014147531.1 and WP_014148029.1 and WP_014149447.1 and WP_046061234.1) or (WP_014147531.1 and WP_014148029.1 and WP_014150393.1 and WP_046061234.1) | -
Toluene  outer membrane porin transport | Toluene [extracellular space] <=> Toluene [periplasm] | several | - | WP_014148987.1 | -
Novobiocin transport via diffusion (extracellular to periplasm) | Novobiocin [extracellular space] <=> Novobiocin [periplasm] | several | - | none (spontaneous) | -
Novobiocin transport via TolC system | H+ [periplasm] + Novobiocin [periplasm] => H+ [cytosol] + Novobiocin [extracellular space] | several | - | WP_014148621.1 and WP_014148622.1 and WP_046061122.1 | -
Rifampin transport via diffusion (extracellular to periplasm) | Rifampin [extracellular space] <=> Rifampin [periplasm] | several | - | none (spontaneous) | -
Rifampin transport via TolC system | H+ [periplasm] + Rifampin [periplasm] => H+ [cytosol] + Rifampin [extracellular space] | several | - | WP_014148621.1 and WP_014148622.1 and WP_046061122.1 | -